Clusters of the STRING functional association network
Organism: Bombyx mori

Mixed, incl. Domain of unknown function (DUF4804), and F-box domain: H9J1C0_BOMMO, H9J1C1_BOMMO, H9J615_BOMMO, H9J707_BOMMO, H9JIN4_BOMMO, H9JP21_BOMMO, H9JP22_BOMMO, H9JSM5_BOMMO, H9JWJ5_BOMMO, H9JWJ6_BOMMO, H9JWS2_BOMMO
Mixed, incl. F-box domain, and protein-L-isoaspartate (D-aspartate) O-methyltransferase activity: H9J1C0_BOMMO, H9J1C1_BOMMO, H9J615_BOMMO, H9JP21_BOMMO, H9JSM5_BOMMO
Domain of unknown function (DUF4804), and Phospholipase A1 activity: H9J707_BOMMO, H9JIN4_BOMMO, H9JWJ5_BOMMO, H9JWJ6_BOMMO, H9JWS2_BOMMO
Mixed, incl. Thioesterase superfamily, and AMPA glutamate receptor clustering: H9IWG4_BOMMO, H9J7I9_BOMMO, H9JF88_BOMMO, H9JIL2_BOMMO, H9JL17_BOMMO, H9JPF7_BOMMO, H9JY63_BOMMO
U6 snRNP, and Spliceosomal tri-snRNP complex assembly: H9IX42_BOMMO, H9J9Q2_BOMMO, H9JB76_BOMMO, H9JBK1_BOMMO, H9JBK2_BOMMO, H9JC23_BOMMO, LSM3, H9JRK3_BOMMO, H9JRN1_BOMMO, H9JTV5_BOMMO, Q2F679_BOMMO
Mixed, incl. Negative regulation of protein tyrosine kinase activity, and DnaJ domain: DnaJ-15, DnaJ-16, Miple, H9J3N2_BOMMO, H9J3N3_BOMMO, H9JAV2_BOMMO, H9JDZ4_BOMMO, H9JIK4_BOMMO, H9JIY7_BOMMO, H9JLI6_BOMMO, H9JV89_BOMMO, H9JX91_BOMMO, H9JXV1_BOMMO, jdp
Mixed, incl. DnaJ domain, and Cytochrome oxidase complex assembly protein 1: DnaJ-15, H9J3N2_BOMMO, H9J3N3_BOMMO, H9JDZ4_BOMMO, H9JLI6_BOMMO, jdp
Acid phosphatase activity, and Zinc finger C2H2-type: DnaJ-16, Miple, H9JIY7_BOMMO, H9JV89_BOMMO, H9JXV1_BOMMO
U6 snRNP: H9IX42_BOMMO, H9J9Q2_BOMMO, H9JC23_BOMMO, LSM3, Q2F679_BOMMO
Amiloride-sensitive sodium channel, and Detection of chemical stimulus: H9ISS9_BOMMO, H9ISX4_BOMMO, H9IT24_BOMMO, H9IT60_BOMMO, H9ITU4_BOMMO, Ovo, H9IUU6_BOMMO, H9IVD0_BOMMO, H9IXB7_BOMMO, H9IXI6_BOMMO, H9IYF3_BOMMO, H9IZA1_BOMMO, H9IZL2_BOMMO, H9IZM0_BOMMO, H9IZM2_BOMMO, H9J1M9_BOMMO, H9J2G8_BOMMO, H9J2V6_BOMMO, H9J5F9_BOMMO, H9J783_BOMMO, H9J784_BOMMO, H9J7D9_BOMMO, H9J8M1_BOMMO, H9J9T6_BOMMO, H9J9X8_BOMMO, Or-55, H9JAY1_BOMMO, H9JBF4_BOMMO, H9JC43_BOMMO, H9JCZ1_BOMMO, H9JD33_BOMMO, H9JDR3_BOMMO, H9JEP9_BOMMO, H9JHM1_BOMMO, H9JJ37_BOMMO, H9JJ65_BOMMO, H9JJ66_BOMMO, H9JL43_BOMMO, H9JLG6_BOMMO, H9JN07_BOMMO, H9JN36_BOMMO, H9JN37_BOMMO, H9JN57_BOMMO, H9JPX4_BOMMO, H9JPY5_BOMMO, H9JS13_BOMMO, H9JT65_BOMMO, H9JT85_BOMMO, H9JTH0_BOMMO, H9JTI7_BOMMO, H9JTL4_BOMMO, Or-2, Gr9, H9JXF9_BOMMO, BBXB8
Detection of chemical stimulus, and Metallo-peptidase family M12: H9ISS9_BOMMO, H9IUU6_BOMMO, H9IXI6_BOMMO, H9IYF3_BOMMO, H9IZA1_BOMMO, H9IZL2_BOMMO, H9J1M9_BOMMO, H9J5F9_BOMMO, H9J8M1_BOMMO, Or-55, H9JBF4_BOMMO, H9JC43_BOMMO, H9JCZ1_BOMMO, H9JD33_BOMMO, H9JDR3_BOMMO, H9JJ65_BOMMO, H9JJ66_BOMMO, H9JL43_BOMMO, H9JLG6_BOMMO, H9JN36_BOMMO, H9JN37_BOMMO, H9JN57_BOMMO, H9JPX4_BOMMO, H9JPY5_BOMMO, H9JS13_BOMMO, H9JT65_BOMMO, H9JTH0_BOMMO, Or-2, Gr9
Ligand-gated ion channel, and Coreceptor activity: H9ISS9_BOMMO, H9IUU6_BOMMO, H9IXI6_BOMMO, H9IYF3_BOMMO, H9IZA1_BOMMO, H9IZL2_BOMMO, H9J5F9_BOMMO, H9J8M1_BOMMO, H9JC43_BOMMO, H9JCZ1_BOMMO, H9JD33_BOMMO, H9JJ65_BOMMO, H9JJ66_BOMMO, H9JLG6_BOMMO, H9JN36_BOMMO, H9JN37_BOMMO, H9JN57_BOMMO, H9JPY5_BOMMO
Ligand-gated ion channel, and Coreceptor activity: H9ISS9_BOMMO, H9IUU6_BOMMO, H9IZL2_BOMMO, H9J5F9_BOMMO, H9J8M1_BOMMO, H9JC43_BOMMO, H9JD33_BOMMO, H9JLG6_BOMMO, H9JN37_BOMMO, H9JN57_BOMMO, H9JPY5_BOMMO
Activation of AMPA receptors, and Ligand-gated ion channel: H9ISS9_BOMMO, H9IUU6_BOMMO, H9J8M1_BOMMO, H9JLG6_BOMMO, H9JN57_BOMMO, H9JPY5_BOMMO
Mixed, incl. Metallo-peptidase family M12, and Serotonin receptors: H9IXI6_BOMMO, H9IYF3_BOMMO, H9IZA1_BOMMO, H9JCZ1_BOMMO, H9JN36_BOMMO
Mixed, incl. Taste receptor activity, and Protein retention in ER lumen: H9J1M9_BOMMO, Or-55, H9JBF4_BOMMO, H9JDR3_BOMMO, H9JL43_BOMMO, H9JPX4_BOMMO, H9JS13_BOMMO, H9JTH0_BOMMO, Or-2, Gr9
Taste receptor activity: H9J1M9_BOMMO, Or-55, H9JL43_BOMMO, H9JPX4_BOMMO, Gr9
Mixed, incl. Protein retention in ER lumen, and ADP-ribosylation factor family: H9JBF4_BOMMO, H9JDR3_BOMMO, H9JS13_BOMMO, H9JTH0_BOMMO, Or-2
Amiloride-sensitive sodium channel, and Intestinal stem cell homeostasis: H9ISX4_BOMMO, H9IT24_BOMMO, H9IT60_BOMMO, H9ITU4_BOMMO, Ovo, H9IVD0_BOMMO, H9IXB7_BOMMO, H9IZM0_BOMMO, H9IZM2_BOMMO, H9J2G8_BOMMO, H9J783_BOMMO, H9J784_BOMMO, H9J7D9_BOMMO, H9J9T6_BOMMO, H9J9X8_BOMMO, H9JAY1_BOMMO, H9JEP9_BOMMO, H9JHM1_BOMMO, H9JJ37_BOMMO, H9JN07_BOMMO, H9JT85_BOMMO, H9JTI7_BOMMO, H9JTL4_BOMMO, H9JXF9_BOMMO, BBXB8
Amiloride-sensitive sodium channel, and Intestinal stem cell homeostasis: H9IT24_BOMMO, H9IT60_BOMMO, H9ITU4_BOMMO, H9IZM0_BOMMO, H9IZM2_BOMMO, H9J2G8_BOMMO, H9J783_BOMMO, H9J7D9_BOMMO, H9J9T6_BOMMO, H9J9X8_BOMMO, H9JAY1_BOMMO, H9JEP9_BOMMO, H9JJ37_BOMMO, H9JN07_BOMMO, H9JT85_BOMMO, H9JTI7_BOMMO, H9JXF9_BOMMO
Ligand-gated sodium channel activity, and Intestinal stem cell homeostasis: H9IT24_BOMMO, H9IT60_BOMMO, H9IZM0_BOMMO, H9IZM2_BOMMO, H9J2G8_BOMMO, H9J9X8_BOMMO, H9JAY1_BOMMO, H9JJ37_BOMMO, H9JN07_BOMMO, H9JTI7_BOMMO
Intestinal stem cell homeostasis: H9IZM0_BOMMO, H9IZM2_BOMMO, H9J2G8_BOMMO, H9J9X8_BOMMO, H9JAY1_BOMMO
Ligand-gated sodium channel activity, and Prohibitin homologues: H9IT24_BOMMO, H9IT60_BOMMO, H9JJ37_BOMMO, H9JN07_BOMMO, H9JTI7_BOMMO
Amiloride-sensitive sodium channel: H9ITU4_BOMMO, H9J783_BOMMO, H9J9T6_BOMMO, H9JT85_BOMMO, H9JXF9_BOMMO
Spliceosomal tri-snRNP complex assembly, and U4 snRNA binding: H9JB76_BOMMO, H9JBK1_BOMMO, H9JBK2_BOMMO, H9JRK3_BOMMO, H9JRN1_BOMMO
Mixed, incl. Ligand-gated sodium channel activity, and Regulation of Malpighian tubule diameter: H9ISX4_BOMMO, Ovo, H9IVD0_BOMMO, H9IXB7_BOMMO, H9J784_BOMMO, H9JHM1_BOMMO, H9JTL4_BOMMO, BBXB8
Mixed, incl. Major royal jelly protein, and CRAL/TRIO, N-terminal domain: BmorCPG12, BmorCPR27, BmorCPR128, BmorCPR129, BmorCPR147, BmorCPT2, CPR82, H9ITU1_BOMMO, H9IV37_BOMMO, H9IXR1_BOMMO, H9J077_BOMMO, H9J0J5_BOMMO, H9J1W8_BOMMO, H9J773_BOMMO, H9J9Z0_BOMMO, H9JAV6_BOMMO, H9JAW2_BOMMO, H9JBK3_BOMMO, Y-b, H9JCJ5_BOMMO, Y-e, Yellow-12, Yellow-13, H9JF54_BOMMO, H9JF55_BOMMO, H9JF56_BOMMO, H9JG34_BOMMO, H9JG49_BOMMO, H9JG72_BOMMO, Aanat, H9JJY8_BOMMO, H9JJZ9_BOMMO, H9JM49_BOMMO, H9JU04_BOMMO, Yellow-f
Mostly uncharacterized, incl. Melanin biosynthetic process from tyrosine, and CRAL/TRIO, N-terminal domain: H9ITU1_BOMMO, H9IV37_BOMMO, H9IXR1_BOMMO, H9J077_BOMMO, H9J0J5_BOMMO, H9J1W8_BOMMO, H9J773_BOMMO, H9J9Z0_BOMMO, H9JAV6_BOMMO, H9JAW2_BOMMO, H9JBK3_BOMMO, H9JCJ5_BOMMO, Yellow-12, Yellow-13, H9JF54_BOMMO, H9JF55_BOMMO, H9JF56_BOMMO, H9JG34_BOMMO, H9JG49_BOMMO, H9JG72_BOMMO, H9JJY8_BOMMO, H9JJZ9_BOMMO, H9JM49_BOMMO, H9JU04_BOMMO
Mixed, incl. Melanin biosynthetic process from tyrosine, and CRAL/TRIO, N-terminal domain: H9IV37_BOMMO, H9IXR1_BOMMO, H9J077_BOMMO, H9J0J5_BOMMO, H9J1W8_BOMMO, H9J773_BOMMO, H9J9Z0_BOMMO, H9JAV6_BOMMO, H9JAW2_BOMMO, Yellow-12, Yellow-13, H9JG34_BOMMO, H9JG72_BOMMO, H9JJY8_BOMMO, H9JJZ9_BOMMO, H9JU04_BOMMO
Mixed, incl. Melanin biosynthetic process from tyrosine, and Domain of unknown function (DUF4816): H9IXR1_BOMMO, H9J077_BOMMO, H9J0J5_BOMMO, H9J1W8_BOMMO, H9J773_BOMMO, H9JAV6_BOMMO, H9JAW2_BOMMO, Yellow-12, Yellow-13, H9JJZ9_BOMMO, H9JU04_BOMMO
Mixed, incl. Melanin biosynthetic process from tyrosine, and Domain of unknown function (DUF4816): H9IXR1_BOMMO, H9J0J5_BOMMO, Yellow-12, Yellow-13, H9JJZ9_BOMMO, H9JU04_BOMMO
Mixed, incl. Ligated ion channel L-glutamate- and glycine-binding site, and Domain first found in C1r, C1s, uEGF, and bone morphogenetic protein.: H9J077_BOMMO, H9J1W8_BOMMO, H9J773_BOMMO, H9JAV6_BOMMO, H9JAW2_BOMMO
Mixed, incl. Pupariation, and Histone exchange: H9IV37_BOMMO, H9J9Z0_BOMMO, H9JG34_BOMMO, H9JG72_BOMMO, H9JJY8_BOMMO
Mixed, incl. Protein phosphatase type 2A complex, and Excitatory extracellular ligand-gated ion channel activity: H9ITU1_BOMMO, H9JBK3_BOMMO, H9JCJ5_BOMMO, H9JG49_BOMMO, H9JM49_BOMMO
Mixed, incl. Major royal jelly protein, and Domain of unknown function DUF243: BmorCPG12, BmorCPR27, BmorCPT2, Y-b, Y-e, Aanat, Yellow-f
Mixed, incl. Monocarboxylic acid transmembrane transporter activity, and Regulation of action potential: H9IUB3_BOMMO, H9IUS7_BOMMO, H9IV65_BOMMO, H9IWQ9_BOMMO, H9J6H7_BOMMO, H9JC93_BOMMO, H9JCP4_BOMMO, H9JLJ8_BOMMO, H9JUI9_BOMMO, H9JUJ0_BOMMO
Mixed, incl. Regulation of action potential, and Thyroglobulin type I repeats.: H9IUB3_BOMMO, H9IUS7_BOMMO, H9J6H7_BOMMO, H9JC93_BOMMO, H9JCP4_BOMMO
U2 snRNP, and Transferrin: TDRD12-2, H9J2V4_BOMMO, H9J5F1_BOMMO, H9JV87_BOMMO, H9JVN1_BOMMO, H9JVN2_BOMMO
Mixed, incl. Recycling endosome membrane, and Regulation of glial cell differentiation: H9IT75_BOMMO, H9ITH7_BOMMO, H9IUL0_BOMMO, H9IZ58_BOMMO, H9J2H0_BOMMO, H9J9I9_BOMMO, H9JA29_BOMMO, H9JE55_BOMMO, H9JID0_BOMMO, H9JID2_BOMMO, H9JKE1_BOMMO, H9JKE2_BOMMO, H9JKE3_BOMMO, H9JMN3_BOMMO, H9JMN4_BOMMO, H9JQY5_BOMMO, H9JRG9_BOMMO, H9JVI2_BOMMO, H9JWC4_BOMMO
Mixed, incl. Recycling endosome membrane, and Regulation of glial cell differentiation: H9IT75_BOMMO, H9ITH7_BOMMO, H9IZ58_BOMMO, H9J9I9_BOMMO, H9JE55_BOMMO, H9JID0_BOMMO, H9JID2_BOMMO, H9JKE1_BOMMO, H9JKE2_BOMMO, H9JKE3_BOMMO, H9JVI2_BOMMO, H9JWC4_BOMMO
